Bacterial secretion system - Clostridium beijerinckii NCIMB 8052
KEGG pathway cbe03070
Organism: Clostridium beijerinckii NCIMB 8052 (Prokaryotes > Bacteria > Clostridia > Clostridium)
Derived from the reference map by orthology, which does not show that the pathway is active here.
Class: Environmental Information Processing > Membrane transport

Gram-negative bacteria secrete a wide range of proteins whose functions include biogenesis of organelles, such as pilli and flagella, nutrient acquisition, virulence, and efflux of drugs and other toxins. Six distinct secretion systems have been shown to mediate protein export through the inner and outer membranes of Gram-negative bacteria. These pathways are highly conserved throughout the Gram-negative bacterial species. In Gram-positive bacteria, secreted proteins are commonly translocated across the single membrane by the Sec pathway or the two-arginine (Tat) pathway.

## Genes
- Cbei_1536: protein-export membrane protein SecD [K03072]
- Cbei_1537: protein-export membrane protein SecF [K03074]
- Cbei_0138: preprotein translocase, SecE subunit [K03073]
- Cbei_0603: preprotein translocase, SecG subunit [K03075]
- Cbei_0171: preprotein translocase, SecY subunit [K03076]
- Cbei_1534: preprotein translocase, YajC subunit [K03210]
- Cbei_5101: 60 kDa inner membrane insertion protein [K03217]
- Cbei_3661: 60 kDa inner membrane insertion protein [K03217]
- Cbei_0433: preprotein translocase, SecA subunit [K03070; EC 7.4.2.8]
- Cbei_1173: signal recognition particle-docking protein FtsY [K03110]
- Cbei_1175: signal recognition particle protein [K03106; EC 3.6.5.4]
